Organism: Nocardia nova SH22a. Proteins placed by automatic annotation (unreviewed entries).

Sub-pathway: L-homocysteine from S-adenosyl-L-homocysteine
Step 1 of 1: adenosylhomocysteinase (EC 3.13.2.1). Genes: ahcY (NONO_c63150, W5TNY5)
  S-adenosyl-L-homocysteine + H2O = L-homocysteine + adenosine [RHEA:21708]

Pathway: L-homocysteine biosynthesis (amino-acid biosynthesis) in Nocardia nova SH22a.
